Pathway: Peroxisome - Clostridium acetobutylicum EA 2018
KEGG pathway cay04146
Organism: Clostridium acetobutylicum EA 2018 (Prokaryotes > Bacteria > Clostridia > Clostridium)
The steps and any description are KEGG's general ones. This genome's genes are matched to them by orthology.
Class: Cellular Processes > Transport and catabolism

## Genes
  CEA_G0145: N-terminal Zn-ribbon domain protein and C-terminal MutT domain protein [K03426; EC 3.6.1.22]
  CEA_G3399: Nudix (MutT) family hydrolase, C4-type Zn-finger domain containing protein [K03426; EC 3.6.1.22]
  sodC (CEA_G1377): Superoxide dismutase, Cu-Zn family [K04565; EC 1.15.1.1]
  CEA_G2578: Superoxide dismutase (Fe/Mn family) [K04564; EC 1.15.1.1]
